A KEGG organism pathway
Organism: Myotis davidii (David's myotis) (Eukaryotes > Animals > Mammals > Chiroptera)
Genes are placed on KEGG's reference pathway by orthology. The organism may not use every step.

Interactions and regulation (reference wiring, genes placed by orthology):
Key: -> activation, -| inhibition, => induced expression, =| repressed expression, --- binding, -+- dissociation, ..> indirect effect, -/- lost interaction, ... state change.
IL6 -> the complex of IL6ST + IL6R
102766079 [IFNA] -> the complex of IFNAR2 + IFNAR1
TNF -> TNFRSF1A; TNFRSF1B
CCL1 -> CCR8; ACKR4
CCL25 -> CCR9; ACKR4
CCL19 -> ACKR4; CCR7
CCL21 -> ACKR4; CCR7
102765361 [CCL3]/107181935 [CCL3] -> CCR5
102760182 [CXCL1_2_3] -> CXCR2
CXCL6 -> CXCR2
CXCL8 -> CXCR2
IL2 -> the complex of IL2RG + IL2RB + IL2RA; the complex of IL2RG + IL2RB
IL4 -> the complex of IL4R + IL2RG
IL7 -> the complex of IL7R + IL2RG
IL12A/IL12B -> the complex of IL12RB2 + IL12RB1
IL23A -> the complex of IL12RB1 + IL23R
IFNB1 -> the complex of IFNAR2 + IFNAR1
102759213 [IFNW]/102760074 [IFNW] -> the complex of IFNAR2 + IFNAR1
IFNK -> the complex of IFNAR2 + IFNAR1
IFNE -> the complex of IFNAR2 + IFNAR1
IFNG -> the complex of IFNGR2 + IFNGR1
LTA -> TNFRSF1A; TNFRSF1B; LTBR; TNFRSF14
LTB -> LTBR
TNFSF14 -> LTBR; TNFRSF14; TNFRSF6B
FASLG -> TNFRSF6B; FAS
TGFB1 is linked to the complex of TGFBR1 + TGFBR2 (relation type not given)
TGFB2 is linked to the complex of TGFBR1 + TGFBR2 (relation type not given)
TGFB3 is linked to the complex of TGFBR1 + TGFBR2 and the complex of ACVRL1 + TGFBR2 (relation type not given)
GDF15 is linked to TGFBR2 (relation type not given)
BMP2 -> the complex of BMPR1A + ACVR2A; the complex of BMPR1A + ACVR2B; the complex of BMPR1A + BMPR2; the complex of ACVR2A + BMPR1B; the complex of BMPR1B + ACVR2B; the complex of BMPR2 + BMPR1B
BMP4/102770741 [BMP4] -> the complex of BMPR1A + ACVR2A; the complex of BMPR1A + ACVR2B; the complex of BMPR1A + BMPR2; the complex of ACVR2A + BMPR1B; the complex of BMPR1B + ACVR2B; the complex of BMPR2 + BMPR1B
GDF5 -> the complex of BMPR1A + ACVR2A; the complex of BMPR1A + ACVR2B; the complex of BMPR1A + BMPR2; the complex of ACVR2A + BMPR1B; the complex of BMPR1B + ACVR2B; the complex of BMPR2 + BMPR1B
CCL22 -> CCR4
CCL5 -> CCR4; CCR5; CCR3; CCR1
PPBP -> CXCR2
PF4 -> CXCR3
CXCL9 -> CXCR3
CXCL10 -> CXCR3
CXCL11 -> CXCR3
IL9 -> the complex of IL9R + IL2RG
IL15 -> the complex of IL15RA + IL2RG + IL2RB
IL21 -> the complex of IL21R + IL2RG
IL27/EBI3 -> the complex of IL27RA + IL6ST
IL1A -> the complex of IL1RAP + IL1R1; IL1R2
IL1B -> the complex of IL1RAP + IL1R1; IL1R2
IL1RN -> IL1R2
IL1RN -| the complex of IL1RAP + IL1R1
IL36RN -> the complex of IL1RAP + IL36R
TNFSF15 -> TNFRSF6B
TNFSF10 -> TNFRSF10B
GDF2 is linked to the complex of ACVRL1 + ACVR2A and the complex of ACVRL1 + BMPR2 (relation type not given)
BMP10 is linked to the complex of ACVRL1 + ACVR2A and the complex of ACVRL1 + BMPR2 (relation type not given)
INHA is linked to ACVR2A and ACVR2B (relation type not given)
BMP3 is linked to ACVR2B (relation type not given)
BMP15 -> the complex of BMPR2 + BMPR1B
102765361 [CCL3]/107181935 [CCL3] -> CCR1
CCL8 -> CCR5; ACKR4; CCR2; CCR1
CXCL13 -> CXCR3; CXCR5
CXCL12 -> CXCR4; ACKR3
CXCL16 -> CXCR6
TSLP -> the complex of 102771421 [TSLPR] + IL7R
CLCF1 -> the complex of CNTFR + LIFR + IL6ST
CNTF -> the complex of CNTFR + LIFR + IL6ST
IL36B -> the complex of IL1RAP + IL36R
IL38 -> the complex of IL1RAP + IL36R
IL37/107183390 [IL37] -> the complex of IL18RAP + IL18R1
IL18 -> the complex of IL18RAP + IL18R1
102759752 [EDA] -> EDAR
102759752 [EDA] -> EDA2R
NGF -> NGFR
GDF10 is linked to the complex of ACVR1B + ACVR2A (relation type not given)
GDF11 is linked to the complex of TGFBR1 + ACVR2A, the complex of TGFBR1 + ACVR2B, the complex of ACVR1B + ACVR2A and the complex of ACVR1B + ACVR2B (relation type not given)
CCL16 -> CCR1
107182495 [CCL15_23] -> CCR1
107182495 [CCL15_23] -> CCR3
CCL13 -> CCR1; CCR3; ACKR4; CCR2
IL5 -> the complex of IL5RA + CSF2RB
CSF2 -> CSF2RB
IL4 -> IL4R; the complex of IL13RA1 + IL4R; the complex of IL4R + IL13RA2
OSM -> the complex of LIFR + IL6ST
OSM -> the complex of OSMR + IL6ST
IL17A -> the complex of IL17RA + IL17RC
IL33/102772858 [IL33] -> the complex of IL33R + IL1RAP
TNFSF11 -> TNFRSF11B; TNFRSF11A
TNFSF12 -> TNFRSF12A
CD70 -> CD27
TNFSF8 -> TNFRSF8
INHBA is linked to the complex of ACVR1B + ACVR2A and the complex of ACVR1B + ACVR2B (relation type not given)
INHBB is linked to the complex of ACVR1B + ACVR2A, the complex of ACVR1B + ACVR2B, the complex of ACVR1C + ACVR2A and the complex of ACVR1C + ACVR2B (relation type not given)
GDF1 is linked to the complex of ACVR1B + ACVR2A, the complex of ACVR1B + ACVR2B, the complex of ACVR1C + ACVR2A and the complex of ACVR1C + ACVR2B (relation type not given)
GDF3 is linked to the complex of ACVR1B + ACVR2A, the complex of ACVR1B + ACVR2B, the complex of ACVR1C + ACVR2A and the complex of ACVR1C + ACVR2B (relation type not given)
NODAL is linked to the complex of ACVR1B + ACVR2A, the complex of ACVR1B + ACVR2B, the complex of ACVR1C + ACVR2A and the complex of ACVR1C + ACVR2B (relation type not given)
MSTN -> the complex of TGFBR1 + ACVR2B; the complex of ACVR1B + ACVR2B
BMP5 -> the complex of ACVR2A + ACVR1; the complex of ACVR1 + ACVR2B; the complex of BMPR2 + ACVR1; the complex of BMPR1A + ACVR2A; the complex of BMPR1A + ACVR2B; the complex of BMPR1A + BMPR2; the complex of BMPR1B + ACVR2A; the complex of BMPR1B + ACVR2B; the complex of BMPR2 + BMPR1B
BMP6 -> the complex of ACVR2A + ACVR1; the complex of ACVR1 + ACVR2B; the complex of BMPR2 + ACVR1; the complex of BMPR1A + ACVR2A; the complex of BMPR1A + ACVR2B; the complex of BMPR1A + BMPR2; the complex of BMPR1B + ACVR2A; the complex of BMPR1B + ACVR2B; the complex of BMPR2 + BMPR1B
BMP7 -> the complex of ACVR2A + ACVR1; the complex of ACVR1 + ACVR2B; the complex of BMPR2 + ACVR1; the complex of BMPR1A + ACVR2A; the complex of BMPR1A + ACVR2B; the complex of BMPR1A + BMPR2; the complex of BMPR1B + ACVR2A; the complex of BMPR1B + ACVR2B; the complex of BMPR2 + BMPR1B
BMP8B -> the complex of ACVR2A + ACVR1; the complex of ACVR1 + ACVR2B; the complex of BMPR2 + ACVR1; the complex of BMPR1A + ACVR2A; the complex of BMPR1A + ACVR2B; the complex of BMPR1A + BMPR2; the complex of BMPR1B + ACVR2A; the complex of BMPR1B + ACVR2B; the complex of BMPR2 + BMPR1B
CCL2 -> CCR2
CCL11 -> CCR3
CCL26 -> CCR3
XCL1 -> XCR1
IL13 -> the complex of IL13RA1 + IL4R; the complex of IL4R + IL13RA2; IL13RA1; IL13RA2
IL10 -> the complex of IL10RB + IL10RA
IL19 -> the complex of IL20RA + IL20RB
IL17F -> the complex of IL17RA + IL17RC
IL17B -> IL17RB
IL17C -> IL17RE
CD40LG -> CD40
TNFSF9 -> TNFRSF9
TNFSF4 -> TNFRSF4
TNFSF18 -> TNFRSF18
GDF9/102765240 [GDF9] is linked to the complex of ACVR1B + BMPR2 (relation type not given)
CCL27 -> CCR2; CCR3; CCR10
CCL28 -> CCR3; CCR10
CCL20 -> CCR6
CX3CL1 -> CX3CR1
EPO -> EPOR
102761658 [GH] -> GHR
PRL -> PRLR
THPO -> MPL
IL20 -> the complex of IL20RA + IL20RB; the complex of IL22RA1 + IL20RB
IL24 -> the complex of IL20RA + IL20RB; the complex of IL22RA1 + IL20RB
IL22 -> the complex of IL10RB + IL22RA1
IL26 -> the complex of IL20RA + IL10RB
IL25 -> the complex of IL17RB + IL17RA
TNFSF13 -> SNX29
TNFSF13B -> SNX29
CSF3 -> CSF3R
LEP -> LEPR
IFNL3/102774772 [IFNL2_3] -> the complex of IL10RB + IFNLR1
IL34 -> CSF1R
CSF1 -> CSF1R

Genes:
IL7 (102751370): interleukin 7 [K05431]
IL18RAP (102751415): interleukin 18 receptor accessory protein [K05174]
TNFSF10 (102751425): tumor necrosis factor superfamily member 10 [K04721]
IL12RB2 (102751523): interleukin 12 receptor subunit beta 2 [K05064]
IFNGR2 (102751646): interferon gamma receptor 2 [K05133]
TNFSF11 (102751742): tumor necrosis factor superfamily member 11 [K05473]
CXCL14 (102751748): C-X-C motif chemokine ligand 14 [K10033]
TNFRSF10B (102751782): TNF receptor superfamily member 10b [K04722]
IL32 (102751850): interleukin 32 [K22632]
CD70 (102751991): CD70 molecule [K05470]
BMP10 (102752046): bone morphogenetic protein 10 [K22670]
IL10RB (102752206): interleukin 10 receptor subunit beta [K05135]
CCL2 (102752374): C-C motif chemokine 2 [K14624]
IL4R (102752440): interleukin 4 receptor [K05071]
TNFSF9 (102752562): tumor necrosis factor superfamily member 9 [K05472]
CCL11 (102752671): eotaxin [K16597]
TNFRSF12A (102752723): TNF receptor superfamily member 12A [K05149]
CCR8 (102752868): C-C motif chemokine receptor 8 [K04183]
CCL8 (102752951): C-C motif chemokine 8 [K16596]
TGFB1 (102752983): transforming growth factor beta 1 [K13375]
CXCR4 (102753258): C-X-C motif chemokine receptor 4 [K04189]
CXCR2 (102753405): C-X-C motif chemokine receptor 2 [K05050]
GDF3 (102753410): growth differentiation factor 3 [K22672]
IL12A (102753538): interleukin 12A [K05406]
CSF2RB (102753650): colony stimulating factor 2 receptor beta common subunit [K04738]
IL36R (102753667): interleukin 1 receptor like 2 [K05172]
CXCL12 (102753863): C-X-C motif chemokine ligand 12 [K10031]
IL18R1 (102753959): interleukin 18 receptor 1 [K05173]
TNFSF15 (102754012): tumor necrosis factor superfamily member 15 [K05478]
CX3CR1 (102754091): C-X3-C motif chemokine receptor 1 [K04192]
TNFSF8 (102754288): tumor necrosis factor superfamily member 8 [K05471]
IFNK (102754293): interferon kappa [K05441]
IFNLR1 (102754314): interferon lambda receptor 1 [K05140]
CCR4 (102755258): C-C motif chemokine receptor 4 [K04179]
LIFR (102755267): leukemia inhibitory factor receptor alpha [K05058]
IL20RB (102755451): interleukin 20 receptor subunit beta [K05137]
TNFSF12 (102755642): tumor necrosis factor superfamily member 12 [K05474]
IL15 (102755664): interleukin 15 [K05433]
MSTN (102755672): myostatin [K05497]
TGFB2 (102755920): transforming growth factor beta 2 [K13376]
TNFSF13 (102756114): tumor necrosis factor superfamily member 13 [K05475]
IL5RA (102756146): interleukin 5 receptor subunit alpha [K05067]
CCL20 (102756568): C-C motif chemokine ligand 20 [K14625]
PRLR (102756954): prolactin receptor [K05081]
IL12B (102756968): interleukin 12B [K05425]
IL25 (102757028): interleukin 25 [K05493]
IL2RG (102757155): interleukin 2 receptor subunit gamma [K05070]
IL6R (102757197): interleukin 6 receptor [K05055]
RELL1 (102757316): RELT like 1 [K26541]
GDF5 (102757334): growth differentiation factor 5 [K04664]
BMP3 (102757405): bone morphogenetic protein 3 [K05496]
LEPR (102757565): leptin receptor [K05062]
CCR7 (102757758): C-C motif chemokine receptor 7 [K04182]
BMP6 (102757980): bone morphogenetic protein 6 [K16620]
IL17A (102757996): interleukin 17A [K05489]
102758217: interleukin 3 receptor alpha [K04737]
IL17RA (102758604): interleukin 17 receptor A [K05164]
TNF (102758774): tumor necrosis factor [K03156]
ACVR2B (102759199): activin A receptor type 2B [K13596; EC 2.7.11.30]
102759213: interferon omega [K05440]
BMP7 (102759279): bone morphogenetic protein 7 [K16621]
CXCL17 (102759292): C-X-C motif chemokine ligand 17 [K22627]
FASLG (102759597): Fas ligand [K04389]
LEP (102759608): leptin [K05424]
TNFRSF19 (102759617): TNF receptor superfamily member 19 [K05155]
IL20 (102759703): interleukin 20 [K22667]
102759752: ectodysplasin-A [K05480]
CCL13 (102759953): C-C motif chemokine 13 [K16595]
IL19 (102759997): interleukin 19 [K05444]
CD4 (102760024): CD4 molecule [K06454]
102760074: interferon omega [K05440]
IL9 (102760095): interleukin 9 [K05432]
CSF3 (102760106): colony stimulating factor 3 [K05423]
102760182: C-X-C motif chemokine 1/2/3 [K05505]
GDF1 (102760224): growth differentiation factor 1 [K05495]
FAS (102760302): Fas cell surface death receptor [K04390]
IL6 (102760336): interleukin 6 [K05405]
IFNE (102760369): interferon epsilon [K05442]
TNFSF18 (102760460): tumor necrosis factor superfamily member 18 [K05479]
CXCL13 (102760697): C-X-C motif chemokine ligand 13 [K10032]
IL17B (102760747): interleukin 17B [K05490]
PF4 (102760762): platelet factor 4 [K05407]
IL17C (102761023): interleukin 17C [K05491]
CXCL8 (102761051): C-X-C motif chemokine ligand 8 [K10030]
RELL2 (102761086): RELT like 2 [K26541]
IL27 (102761174): interleukin 27 [K22629]
IFNGR1 (102761556): interferon gamma receptor 1 [K05132]
TSLP (102761644): thymic stromal lymphopoietin [K05436]
102761658: growth hormone [K05438]
GDF15 (102761665): growth differentiation factor 15 [K05504]
GHR (102761733): growth hormone receptor [K05080]
IL18 (102761769): interleukin 18 [K05482]
IL20RA (102761844): interleukin 20 receptor subunit alpha [K05136]
CXCL16 (102761911): C-X-C motif chemokine ligand 16 [K10035]
CCR6 (102761927): C-C motif chemokine receptor 6 [K04181]
IL21R (102762032): interleukin 21 receptor [K05075]
TNFRSF1B (102762080): TNF receptor superfamily member 1B [K05141]
CD40LG (102762217): CD40 ligand [K03161]
TNFRSF8 (102762365): TNF receptor superfamily member 8 [K05145]
IL31RA (102762907): interleukin 31 receptor A [K22630]
EPO (102762912): erythropoietin [K05437]
IL21 (102763101): interleukin 21 [K05434]
GDF9 (102763191): growth differentiation factor 9 [K22673]
IL6ST (102763204): interleukin 6 signal transducer [K05060]
IL36RN (102763242): interleukin 36 receptor antagonist [K05483]
XCL1 (102763400): lymphotactin [K05507]
CCR2 (102763483): C-C motif chemokine receptor 2 [K04177]
IL1RN (102763538): interleukin 1 receptor antagonist [K05481]
GDF2 (102763570): growth differentiation factor 2 [K05503]
IL17F (102763693): interleukin 17F [K05494]
CCL26 (102763732): C-C motif chemokine ligand 26 [K21096]
SNX29 (102763755): sorting nexin-29 [K05153]
CCR5 (102763776): C-C motif chemokine receptor 5 [K04180]
GDF10 (102763859): growth differentiation factor 10 [K22674]
CSF1R (102763897): colony stimulating factor 1 receptor [K05090; EC 2.7.10.1]
TNFRSF11B (102763908): TNF receptor superfamily member 11b [K05148]
CCR10 (102763926): C-C motif chemokine receptor 10 [K04185]
BMPR1B (102764015): bone morphogenetic protein receptor type 1B [K13578; EC 2.7.11.30]
EBI3 (102764018): Epstein-Barr virus induced 3 [K24476]
CCR3 (102764056): C-C motif chemokine receptor 3 [K04178]
CD40 (102764122): CD40 molecule [K03160]
BMP8B (102764179): bone morphogenetic protein 8B [K16622]
CCR1 (102764342): C-C chemokine receptor type 1 [K04176]
TNFRSF14 (102764385): TNF receptor superfamily member 14 [K05152]
PPBP (102764387): pro-platelet basic protein [K10029]
CSF3R (102764425): colony stimulating factor 3 receptor [K05061]
XCR1 (102764622): X-C motif chemokine receptor 1 [K04193]
CXCL6 (102764669): C-X-C motif chemokine ligand 6 [K05506]
INHBE (102764798): inhibin beta E subunit [K22689]
IL10RA (102764914): interleukin 10 receptor subunit alpha [K05134]
INHBC (102765085): inhibin beta C subunit [K22688]
ACKR4 (102765143): atypical chemokine receptor 4 [K04186]
TGFBR1 (102765185): transforming growth factor beta receptor 1 [K04674; EC 2.7.11.30]
102765240: growth differentiation factor 9 [K22673]
102765361: C-C motif chemokine 3 [K05408]
NODAL (102765593): nodal growth differentiation factor [K04666]
CCL16 (102765657): C-C motif chemokine ligand 16 [K21093]
CCR9 (102765774): C-C motif chemokine receptor 9 [K04184]
IFNB1 (102765800): interferon beta 1 [K05415]
IL5 (102765865): interleukin 5 [K05428]
IL38 (102765904): interleukin 1 family member 10 (theta) [K05488]
CCL5 (102765937): C-C motif chemokine ligand 5 [K12499]
ACVR1B (102765939): activin A receptor type 1B [K13567; EC 2.7.11.30]
IL23A (102765952): interleukin 23 subunit alpha [K05426]
RELT (102765953): RELT tumor necrosis factor receptor [K05156]
102766079: interferon alpha [K05414]
ACVRL1 (102766490): activin A receptor like type 1 [K13594; EC 2.7.11.30]
CSF1 (102766818): colony stimulating factor 1 [K05453]
CCL22 (102766849): C-C motif chemokine ligand 22 [K21095]
CXCR6 (102767186): C-X-C motif chemokine receptor 6 [K04191]
OSMR (102767197): oncostatin M receptor [K05057]
OSM (102767198): oncostatin M [K05418]
INHBB (102767228): inhibin beta B subunit [K22687]
TGFB3 (102767291): transforming growth factor beta 3 [K13377]
IL17RE (102767372): interleukin 17 receptor E [K05168]
TNFRSF21 (102767456): TNF receptor superfamily member 21 [K05157]
CLCF1 (102767523): cardiotrophin-like cytokine factor 1 [K05421]
BMP5 (102767564): bone morphogenetic protein 5 [K04663]
CNTF (102767620): ciliary neurotrophic factor [K05420]
IL17RC (102767657): interleukin 17 receptor C [K05166]
ACVR1C (102767691): activin A receptor type 1C [K13568; EC 2.7.11.30]
TGFBR2 (102767756): transforming growth factor beta receptor 2 [K04388; EC 2.7.11.30]
TNFSF14 (102767775): tumor necrosis factor superfamily member 14 [K05477]
TNFRSF18 (102767903): TNF receptor superfamily member 18 [K05154]
ACVR1 (102767973): activin A receptor type 1 [K04675; EC 2.7.11.30]
CD27 (102768020): CD27 molecule [K05144]
TNFRSF4 (102768184): TNF receptor superfamily member 4 [K05142]
ACVR2A (102768276): activin A receptor type 2A [K04670; EC 2.7.11.30]
LTBR (102768310): lymphotoxin beta receptor [K03159]
IL2RB (102768408): interleukin 2 receptor subunit beta [K05069]
CSF2 (102768422): colony stimulating factor 2 [K05427]
MPL (102768442): MPL proto-oncogene, thrombopoietin receptor [K05082]
IFNL3 (102768489): interferon lambda-3 [K22669]
CCL25 (102768526): C-C motif chemokine ligand 25 [K13072]
TNFRSF11A (102768589): TNF receptor superfamily member 11a [K05147]
BMP2 (102768711): bone morphogenetic protein 2 [K21283]
TNFRSF1A (102768884): TNF receptor superfamily member 1A [K03158]
NGF (102769020): nerve growth factor [K02582]
INHA (102769314): inhibin alpha subunit [K05500]
BMPR2 (102769364): bone morphogenetic protein receptor type 2 [K04671; EC 2.7.11.30]
IL22RA1 (102769380): interleukin 22 receptor subunit alpha 1 [K05138]
BMPR1A (102769420): bone morphogenetic protein receptor type 1A [K04673; EC 2.7.11.30]
TNFSF4 (102769526): tumor necrosis factor superfamily member 4 [K05469]
BMP4 (102769625): bone morphogenetic protein 4 [K04662]
IL2RA (102769642): interleukin 2 receptor subunit alpha [K05068]
BMP15 (102769649): bone morphogenetic protein 15 [K05498]
THPO (102769651): thrombopoietin [K06854]
IL12RB1 (102769690): interleukin 12 receptor subunit beta 1 [K05063]
IL1B (102769803): interleukin 1 beta [K04519]
EDA2R (102769861): ectodysplasin A2 receptor [K05163]
IL15RA (102769926): interleukin 15 receptor subunit alpha [K05074]
CCL1 (102769942): C-C motif chemokine ligand 1 [K05514]
IL1A (102770100): interleukin 1 alpha [K04383]
TNFRSF9 (102770104): TNF receptor superfamily member 9 [K05146]
LTA (102770131): lymphotoxin alpha [K05468]
IL36B (102770395): interleukin 36, beta [K05486]
IL17RB (102770430): interleukin 17 receptor B [K05165]
IL37 (102770679): interleukin-37 [K05485]
102770741: bone morphogenetic protein 4 [K04662]
IL27RA (102770881): interleukin 27 receptor subunit alpha [K19598]
TNFRSF6B (102771083): TNF receptor superfamily member 6b [K05143]
IL13RA2 (102771151): interleukin 13 receptor subunit alpha 2 [K05077]
IL1RAP (102771155): interleukin 1 receptor accessory protein [K04723]
102771421: thymic stromal-derived lymphopoietin receptor [K05078]
IL9R (102771551): interleukin 9 receptor [K05073]
IL33 (102771599): interleukin 33 [K12967]
IL34 (102771772): interleukin 34 [K22633]
IFNAR1 (102772617): interferon alpha and beta receptor subunit 1 [K05130]
IL7R (102772772): interleukin 7 receptor [K05072]
EPOR (102772788): erythropoietin receptor [K05079]
102772858: interleukin 33 [K12967]
IFNAR2 (102772901): interferon alpha and beta receptor subunit 2 [K05131]
CCL21 (102773033): C-C motif chemokine ligand 21 [K16062]
CXCL11 (102773188): C-X-C motif chemokine ligand 11 [K12672]
CCL19 (102773324): C-C motif chemokine ligand 19 [K05512]
CX3CL1 (102773459): C-X3-C motif chemokine ligand 1 [K05508]
CXCL10 (102773477): C-X-C motif chemokine ligand 10 [K12671]
IL13RA1 (102773525): interleukin 13 receptor subunit alpha 1 [K05076]
PRL (102773602): prolactin [K05439]
IL11RA (102773607): interleukin 11 receptor subunit alpha [K05056]
IL2 (102773629): interleukin 2 [K05429]
IL22 (102773650): interleukin 22 [K05445]
CXCR3 (102773669): C-X-C motif chemokine receptor 3 [K04188]
CCL27 (102773888): C-C motif chemokine ligand 27 [K16598]
IL26 (102773925): interleukin 26 [K05446]
TNFSF13B (102773935): tumor necrosis factor superfamily member 13b [K05476]
IL4 (102773980): interleukin 4 [K05430]
CXCL9 (102774043): C-X-C motif chemokine ligand 9 [K05416]
INHBA (102774060): inhibin beta A subunit [K04667]
GDF11 (102774175): growth differentiation factor 11 [K22679]
IFNG (102774208): interferon gamma [K04687]
CCL28 (102774211): C-C motif chemokine ligand 28 [K05513]
IL13 (102774264): interleukin 13 [K05435]
IL1R2 (102774276): interleukin 1 receptor type 2 [K04387]
IL24 (102774512): interleukin 24 [K22668]
AMHR2 (102774743): anti-Mullerian hormone receptor type 2 [K04672; EC 2.7.11.30]
102774772: interferon lambda 2/3 [K22669]
IL10 (102774814): interleukin 10 [K05443]
NGFR (102774816): nerve growth factor receptor [K02583]
IL1R1 (102775132): interleukin 1 receptor type 1 [K04386]
CNTFR (102775217): ciliary neurotrophic factor receptor [K05059]
EDAR (102775329): ectodysplasin A receptor [K05162]
ACKR3 (102775424): atypical chemokine receptor 3 [K04304]
IL33R (102775426): interleukin 1 receptor like 1 [K05171]
IL23R (102775548): interleukin 23 receptor [K05065]
107181935: C-C motif chemokine 3 [K05408]
CXCR5 (107182275): C-X-C motif chemokine receptor 5 [K04190]
107182495: C-C motif chemokine 15/23 [K05511]
107183390: interleukin 37 [K05485]
IL17D (107184378): interleukin 17D [K05492]
LTB (107184513): lymphotoxin beta [K03157]

This pathway is Cytokine-cytokine receptor interaction - Myotis davidii (David's myotis).
KEGG pathway myd04060
Class: Environmental Information Processing > Signaling molecules and interaction

Cytokines are soluble extracellular proteins or glycoproteins that are crucial intercellular regulators and mobilizers of cells engaged in innate as well as adaptive inflammatory host defenses, cell growth, differentiation, cell death, angiogenesis, and development and repair processes aimed at the restoration of homeostasis. Cytokines are released by various cells in the body, usually in response to an activating stimulus, and they induce responses through binding to specific receptors on the cell surface of target cells. Cytokines can be grouped by structure into different families and their receptors can likewise be grouped.
